Organism: Avicennia marina
Source: MapMan bin assignment (PLAZA 5.0)

Genes assigned to this bin (1):
- MSTRG.25290

MapMan bin: Lipid metabolism > lipid degradation > fatty acid degradation > alternative beta-oxidation > monofunctional enoyl-CoA hydratase
Identifier: 5.7.3.3.1
Parent bin: Lipid metabolism > lipid degradation > fatty acid degradation > alternative beta-oxidation
